Organism: Chryseolinea soli. Proteins placed by automatic annotation (unreviewed entries).

Sub-pathway: D-alanine from L-alanine
Step 1 of 1: alanine racemase (EC 5.1.1.1). Genes: D4L85_08910 (A0A385SMM5)
  L-alanine = D-alanine [RHEA:20249]

Pathway: D-alanine biosynthesis (amino-acid biosynthesis) in Chryseolinea soli.
